# Cell cycle organisation > DNA replication > preinitiation > origin recognition complex > component ORC6

Organism: Asparagus officinalis
Source: MapMan bin assignment (PLAZA 5.0)

Genes assigned to this bin (2):
- evm.TU.AsparagusV1_07.3522.V1.1
- evm.TU.AsparagusV1_07.3937.V1.1

Identifier: 13.2.1.1.6
Parent bin: Cell cycle organisation > DNA replication > preinitiation > origin recognition complex
